Gluconeogenesis in Pseudobutyrivibrio ruminis

Class: Carbohydrate biosynthesis. Proteins placed by automatic annotation (unreviewed entries).

Member: fructose-bisphosphatase (EC 3.1.3.11). Genes: fbp (SAMN02910377_02223, A0A1H7L4F3)
  beta-D-fructose 1,6-bisphosphate + H2O = beta-D-fructose 6-phosphate + phosphate [RHEA:11064]
Member: glucose-6-phosphate isomerase (EC 5.3.1.9). Genes: pgi (SAMN02910377_01599, A0A1H7J833), pgi (CSX00_02945, A0A2G3ECA0)
  alpha-D-glucose 6-phosphate = beta-D-fructose 6-phosphate [RHEA:11816]
Member: triose-phosphate isomerase (EC 5.3.1.1). Genes: tpiA (SAMN02910377_01477, A0A1H7IWN7), tpiA (CSX00_13255, A0A2G3DUY0)
  D-glyceraldehyde 3-phosphate = dihydroxyacetone phosphate [RHEA:18585]
Member: phosphoenolpyruvate carboxykinase (ATP) (EC 4.1.1.49). Genes: pckA (SAMN02910377_01463, A0A1H7IVN8), pckA (CSX00_07910, A0A2G3DV35)
  oxaloacetate + ATP = phosphoenolpyruvate + ADP + CO2 [RHEA:18617]
Member: L-serine ammonia-lyase (EC 4.3.1.17). Genes: SAMN02910377_01429 (A0A1H7IR44), sdaAB (CSX00_10415, A0A2G3E9C9)
  L-serine = pyruvate + NH4(+) [RHEA:19169]
